# Phytohormone action > strigolactone > perception and signal transduction > signal modulator (SMXL)

Organism: Arabidopsis thaliana
Source: MapMan bin assignment (PLAZA 5.0)

Genes assigned to this bin (8):
- AT1G07200 (Double Clp-N motif-containing P-loop nucleoside triphosphate hydrolases superfamily protein)
- AT2G29970 (Double Clp-N motif-containing P-loop nucleoside triphosphate hydrolases superfamily protein)
- AT2G40130 (Double Clp-N motif-containing P-loop nucleoside triphosphate hydrolases superfamily protein)
- AT3G52490 (Double Clp-N motif-containing P-loop nucleoside triphosphate hydrolases superfamily protein)
- AT4G29920 (Double Clp-N motif-containing P-loop nucleoside triphosphate hydrolases superfamily protein)
- AT4G30350 (Double Clp-N motif-containing P-loop nucleoside triphosphate hydrolases superfamily protein)
- AT5G57130 (Clp amino terminal domain-containing protein)
- AT5G57710 (Double Clp-N motif-containing P-loop nucleoside triphosphate hydrolases superfamily protein)

Identifier: 11.9.2.3
Parent bin: Phytohormone action > strigolactone > perception and signal transduction
